Organism: Kribbella solani. Proteins placed by automatic annotation (unreviewed entries).

Sub-pathway: heme O from protoheme
Step 1 of 1: heme o synthase (EC 2.5.1.141). Genes: ctaB (HDA44_001968, A0A841DQH8)
  heme b + (2E,6E)-farnesyl diphosphate + H2O = Fe(II)-heme o + diphosphate [RHEA:28070]

Pathway: heme O biosynthesis (porphyrin-containing compound metabolism) in Kribbella solani.
